Organism: Rattus norvegicus (translated from human by orthology)
Evidence: text mining, prediction, high-throughput screens or automatic expansion of pathway diagrams; not curated as such by hand

Text-mined or predicted regulation:
- Transcription factors without a cited paper, each regulates transcription of [this gene product]: A6IXY6, A6K7B1, Cebpb, Hnf4a, Hnf4g [ENCODE-distal]; Egr1, Spi1, Tfap2c [HOCOMOCO, PAZAR, DoRothEA confidence C]; Ets1, Fos, Foxp1 [PAZAR, DoRothEA confidence D]; Foxa1 [ENCODE-distal, PAZAR, DoRothEA confidence D]

Target: A6J086
Identifier: A6J086